Organism: Paraplanobispora takensis. Proteins placed by automatic annotation (unreviewed entries).

Sub-pathway: D-glyceraldehyde 3-phosphate and beta-D-fructose 6-phosphate from D-ribose 5-phosphate and D-xylulose 5-phosphate (non-oxidative stage)
Step 2 of 3: transaldolase (EC 2.2.1.2). Genes: tal2 (Pta02_18840, A0A8J3WS32)
  D-sedoheptulose 7-phosphate + D-glyceraldehyde 3-phosphate = D-erythrose 4-phosphate + beta-D-fructose 6-phosphate [RHEA:17053]

Sub-pathway: D-ribulose 5-phosphate from D-glucose 6-phosphate (oxidative stage)
Step 1 of 3: glucose-6-phosphate dehydrogenase (NADP(+)) (EC 1.1.1.49); glucose-6-phosphate dehydrogenase [NAD(P)(+)] (EC 1.1.1.363). Genes: zwf1 (Pta02_01910, A0A8J3SQ02), zwf_2 (Pta02_56880, A0A8J3T2G9), zwf_1 (Pta02_18820, A0A8J3WRR7)
  D-glucose 6-phosphate + NADP(+) = 6-phospho-D-glucono-1,5-lactone + NADPH + H(+) [RHEA:15841]
Step 2 of 3: 6-phosphogluconolactonase (EC 3.1.1.31). Genes: pgl (Pta02_18800, A0A8J3WUF5)
  6-phospho-D-glucono-1,5-lactone + H2O = 6-phospho-D-gluconate + H(+) [RHEA:12556]
Step 3 of 3: phosphogluconate dehydrogenase (NADP(+)-dependent, decarboxylating) (EC 1.1.1.44). Genes: gnd (Pta02_40190, A0A8J3T057)
  6-phospho-D-gluconate + NADP(+) = D-ribulose 5-phosphate + CO2 + NADPH [RHEA:10116]

Pathway: pentose phosphate pathway (carbohydrate degradation) in Paraplanobispora takensis.
